Penicillium chrysogenum (RamanLab/Metabolic-Modelling-of-the-ISS-Microbiome): Nicotinate and nicotinamide metabolism
Organism: Penicillium chrysogenum
9 reactions and 10 genes.
The model file names no subsystems; reactions are grouped by the subsystem or pathway that their identifiers have in BiGG, VMH, KEGG or MetaCyc, so a group may be only a fragment of its pathway.

1. Nicotinate D-ribonucleoside:orthophosphate ribosyltransferase (rxn01647_c0), EC 2.4.2.1
   Niacin + Ribose 1-phosphate <=> Nicotinate D-ribonucleoside + Phosphate  (cytosol)
   Genes: EN45_089060
   KEGG R02295; MetaNetX MNXR102011

2. ribosylnicotinate kinase (rxn02401_c0), EC 2.7.1.173, 2.7.1.22
   ATP + Nicotinate D-ribonucleoside => ADP + Nicotinate ribonucleotide  (cytosol)
   Genes: EN45_098600
   Rhea 25569, 25571; KEGG R03347; MetaNetX MNXR101960

3. ATP:nicotinamide-nucleotide adenylyltransferase (r0455_c0)
   ATP + Nicotinate ribonucleotide => deamido-NAD(+) + PPi  (cytosol)
   Genes: EN45_092520
   KEGG R03005

4. deamido-NAD+:L-glutamine amido-ligase (AMP-forming) (r0456_c0)
   ATP + deamido-NAD(+) + L-Glutamine + H2O => AMP + L-Glutamate + NAD + PPi  (cytosol)
   Genes: EN45_077970
   KEGG R00257

5. ATP:NAD+ 2'-phosphotransferase (rxn00077_c0), EC 2.7.1.23
   ATP + NAD => ADP + NADP  (cytosol)
   Genes: EN45_056400 and EN45_071590
   Rhea 18630, 18632; KEGG R00104; MetaNetX MNXR101882

6. NAD+ phosphohydrolase (rxn00076_m0), EC 3.6.1.22, 3.6.1.9
   H2O + NAD => AMP + Nicotinamide ribonucleotide  (m0)
   Genes: EN45_077960
   Rhea 11801, 11803; KEGG R00103; MetaNetX MNXR101861

7. Nicotinamide amidohydrolase (rxn00938_c0), EC 3.5.1.4, 3.5.1.19
   NH3 + Niacin <=> H2O + Nicotinamide  (cytosol)
   Genes: EN45_023420
   Rhea 14548, 14546; KEGG R01268; MetaNetX MNXR101977

8. NADPH:NAD+ oxidoreductase (B-specific) (rxn00083_m0), EC 1.6.1.1, 1.6.1.2, 1.6.1.3
   NADH + NADP => NADPH + NAD  (m0)
   Genes: EN45_080410
   Rhea 11693; KEGG R00112; MetaNetX MNXR101898

9. nicotinate-nucleotide pyrophosphorylase (rxn02402_c0), EC 2.4.2.19
   PRPP + Quinolinate => CO2 + Nicotinate ribonucleotide + PPi  (cytosol)
   Genes: EN45_054030
   Rhea 12736, 12735; KEGG R03348; MetaNetX MNXR101980

Genes: EN45_077970, EN45_089060, EN45_092520, EN45_056400, EN45_071590, EN45_077960, EN45_098600, EN45_023420, EN45_080410, EN45_054030